Citrate cycle (TCA cycle) in Pigmentibacter ruber
Subsystem of 2683196.3 (emmamglass/ProbioticsAndWomensHealth), a genome-scale metabolic model of Pigmentibacter ruber. It holds 12 reactions and 15 genes.
The model file names no subsystems; reactions are grouped by the subsystem or pathway that their identifiers have in BiGG, VMH, KEGG or MetaCyc, so a group may be only a fragment of its pathway.
Identifiers like sbf:JCM31447_29900 are KEGG genes, often of other species, which seem to stand in for this genome's matching genes.

- CoA + Succinate + ATP <-> ADP + Succinyl-CoA + Phosphate in the cytosol. Succinate Thiokinase (EC 6.2.1.5), encoded by sbf:JCM31447_29900 or sbf:JCM31447_29890.
- Succinyl-CoA + Dihydrolipoamide-E <-> S-Succinyldihydrolipoamide-E + CoA in the cytosol. 2-oxoacid dehydrogenase family protein (EC 2.3.1.61), encoded by sbf:JCM31447_13490.
- 3-Carboxy-1-hydroxypropyl-ThPP + Enzyme N6-(lipoyl)lysine <-> TPP + S-Succinyldihydrolipoamide-E in the cytosol. 2-oxoglutarate dehydrogenase E1 component, putative / oxoglutarate decarboxylase, putative / alpha-ketoglutaric dehydrogenase, putative (EC 1.2.4.2), encoded by sbf:JCM31447_14170.
- 2-Oxoglutarate + TPP + H+ -> 3-Carboxy-1-hydroxypropyl-ThPP + CO2 in the cytosol. 2-Oxoglutarate Dehydrogenase E1 Component, Putative / Oxoglutarate Decarboxylase, Putative / Alpha-Ketoglutaric Dehydrogenase, Putative (EC 1.2.4.2), encoded by sbf:JCM31447_14170.
- Q + Succinate <-> Fumarate + QH2 in the cytosol. Complex_II (EC 1.3.5.1), encoded by sbf:JCM31447_27000 or sbf:JCM31447_26980 or sbf:JCM31447_26990 or sbf:JCM31447_22360.
- L-Malate <-> H2O + Fumarate in the cytosol. Fumarate Hydratase (EC 4.2.1.2), encoded by sbf:JCM31447_25620.
- NAD + L-Malate <-> NADH + Oxaloacetate + H+ in the cytosol. Malate Dehydrogenase (Nad) (EC 1.1.1.299, 1.1.1.37), encoded by sbf:JCM31447_10670.
- H2O + Acetyl-CoA + Oxaloacetate -> CoA + H+ + Citrate in the cytosol. Citrate Synthase (EC 2.3.3.1, 2.3.3.16, 2.3.3.3), encoded by sbf:JCM31447_00170 or sbf:JCM31447_27320.
- Citrate <-> H2O + cis-Aconitate in the cytosol. Aconitate Hydratase (EC 4.2.1.3, 4.2.1.4), encoded by hyf:DTO96_101282 or sbf:JCM31447_02110.
- cis-Aconitate + H2O <-> Isocitrate in the cytosol. Aconitate Hydratase, Cytoplasmic, Putative / Citrate Hydro-Lyase/Aconitase, Putative (EC 4.2.1.3), encoded by hyf:DTO96_101282 or sbf:JCM31447_02110.
- NADP + Isocitrate <-> NADPH + H+ + Oxalosuccinate in the cytosol. Isocitrate:Nadp+ Oxidoreductase (EC 1.1.1.42), encoded by sbf:JCM31447_01030.
- Oxalosuccinate + H+ -> CO2 + 2-Oxoglutarate in the cytosol. IDH (ambiguous) (EC 1.1.1.42, 4.1.1.-), encoded by sbf:JCM31447_01030.

Genes: sbf:JCM31447_29900, sbf:JCM31447_29890, sbf:JCM31447_27000, sbf:JCM31447_26980, sbf:JCM31447_26990, sbf:JCM31447_22360, sbf:JCM31447_25620, hyf:DTO96_101282, sbf:JCM31447_02110, sbf:JCM31447_10670, sbf:JCM31447_00170, sbf:JCM31447_27320, sbf:JCM31447_13490, sbf:JCM31447_14170, sbf:JCM31447_01030